Regulatory network of nutrient accumulation

Organism: Panicum hallii ("FIL2")
Source: Plant Reactome R-PHA-9626305

Inferred computationally, by protein orthology, from the curated rice pathway; names of forms and residue numbers follow that pathway's proteins.

Parent pathway: Seed development
Contains the pathways:
- Starch biosynthesis

Steps (the source gives no order; links and order are inferred where one step's product is used by another):

(1) Physical interaction of GPA3 with VPS9A
GQ55_9G019300 [trans-Golgi network membrane] + GQ55_9G533400 [cytosol] -> GPA3-VPS9a complex [trans-Golgi network membrane]
Where:
  GPA3-VPS9a complex = complex of GQ55_9G019300, GQ55_9G533400
Next: step 2, step 3

(2) Conversion of Rab5a:GDP into Rab5a:GTP
Rab5a:GDP [Golgi-associated vesicle] + GTP [cytosol] -> Rab5a:GTP [Golgi-associated vesicle] + GDP [cytosol]
Activators (+): GPA3-VPS9a complex [trans-Golgi network membrane]
Where:
  Rab5a:GDP = complex of GQ55_3G481000, GDP
  Rab5a:GTP = complex of GQ55_3G481000, GTP
Next: step 3

(3) Physical interaction of GPA3 with Rab5a via VPS9a
GPA3-VPS9a complex [trans-Golgi network membrane] + Rab5a:GTP [Golgi-associated vesicle] -> GPA3-VPS9a-Rab5a:GTP [Golgi-associated vesicle]
Where:
  GPA3-VPS9a-Rab5a:GTP = complex of GPA3-VPS9a complex, Rab5a:GTP

(4) Synthesis of highly branched alpha-glucan
a 1,4-alpha-D-glucan -> a 1,4-alpha-D-glucan
Location: plastid stroma
Catalyst: BE, 1,4-alpha-glucan branching enzyme activity (EC 2.4.1.18)
Where:
  a 1,4-alpha-D-glucan = (1->4)-alpha-D-glucan
  BE = any of GQ55_4G007800, GQ55_1G247900
Next: step 7, step 5

(5) Synthesis of amylose
ADP-alpha-D-glucose + a 1,4-alpha-D-glucan -> ADP + amylose
Location: plastid stroma
Catalyst: GQ55_4G349600, alpha-1,4-glucan glucosyltransferase (NDP-glucose donor) activity (EC 2.4.1.242)
Where:
  ADP-alpha-D-glucose = ADP alpha-D-glucoside
Next: step 6

(6) Conversion of amylose to amylopectin
amylose -> amylopectin
Location: plastid stroma

(7) Synthesis of amylopectin
a 1,4-alpha-D-glucan -> amylopectin
Location: plastid stroma
Catalyst: DBE, isoamylase activity (EC 3.2.1.68)
Where:
  DBE = any of GQ55_6G254700, GQ55_7G029500

Genes (sub-pathways included) (35): GQ55_1G077300, GQ55_1G247900, GQ55_1G373700, GQ55_2G075400, GQ55_2G101600, GQ55_2G112200, GQ55_2G208400, GQ55_2G381300, GQ55_3G156400, GQ55_3G191400, GQ55_3G281700, GQ55_3G481000, GQ55_4G007800, GQ55_4G206700, GQ55_4G209000, GQ55_4G278500, GQ55_4G330100, GQ55_4G349600, GQ55_5G231900, GQ55_5G266300, GQ55_5G266500, GQ55_5G266900, GQ55_5G267100, GQ55_6G055600, GQ55_6G057500, GQ55_6G057600, GQ55_6G151500, GQ55_6G254700, GQ55_7G029500, GQ55_7G289500, GQ55_9G019300, GQ55_9G095200, GQ55_9G113200, GQ55_9G236600, GQ55_9G533400